Agmatine biosynthesis in Pantoea coffeiphila

Class: Amine and polyamine biosynthesis. Proteins placed by automatic annotation (unreviewed entries).

Sub-pathway: agmatine from L-arginine
Step 1 of 1: arginine decarboxylase (EC 4.1.1.19). Genes: speA (CQW29_08835, A0A2S9ICZ0)
  L-arginine + H(+) = agmatine + CO2 [RHEA:17641]
